Molybdopterin biosynthesis in Pseudodonghicola xiamenensis

Class: Cofactor biosynthesis. Proteins placed by automatic annotation (unreviewed entries).

Member: molybdopterin synthase (EC 2.8.1.12). Genes: moaE (GCM10010961_11000, A0A8J3H6J7)
  2 [molybdopterin-synthase sulfur-carrier protein]-C-terminal-Gly-aminoethanethioate + cyclic pyranopterin phosphate + H2O = molybdopterin + 2 [molybdopterin-synthase sulfur-carrier protein]-C-terminal Gly-Gly + 2 H(+) [RHEA:26333]
Member: molybdopterin molybdotransferase (EC 2.10.1.1). Genes: GCM10010961_16190 (A0A8J3H7G7)
  adenylyl-molybdopterin + molybdate = Mo-molybdopterin + AMP + H(+) [RHEA:35047]
Member: GTP 3',8-cyclase (EC 4.1.99.22). Genes: moaA (GCM10010961_00950, A0A8J3H4L4)
  GTP + AH2 + S-adenosyl-L-methionine = (8S)-3',8-cyclo-7,8-dihydroguanosine 5'-triphosphate + 5'-deoxyadenosine + L-methionine + A + H(+) [RHEA:49576]
Member: cyclic pyranopterin monophosphate synthase (EC 4.6.1.17). Genes: moaC (GCM10010961_16200, A0A8J3H779)
  (8S)-3',8-cyclo-7,8-dihydroguanosine 5'-triphosphate = cyclic pyranopterin phosphate + diphosphate [RHEA:49580]
Other members. Genes: moaB (GCM10010961_10820, A0A8J3H442), GCM10010961_15320 (A0A8J3H4W5)
